A KEGG organism pathway
Organism: Cyprinodon tularosa (White Sands pupfish) (Eukaryotes > Animals > Fishes > other Teleostei)
Derived from the reference map by orthology, which does not show that the pathway is active here.

## Genes
* 119785766: U1 spliceosomal RNA [K14276]
* 119778097: U1 spliceosomal RNA [K14276]
* 119780541: U1 spliceosomal RNA [K14276]
* 119785757: U2 spliceosomal RNA [K14277]
* 119786537: U2 spliceosomal RNA [K14277]
* 119785769: U2 spliceosomal RNA [K14277]
* 119780409: U4 spliceosomal RNA [K14278]
* 119780412: U4 spliceosomal RNA [K14278]
* 119784843: U5 spliceosomal RNA [K14279]
* 119789270: U5 spliceosomal RNA [K14279]
* 119789272: U5 spliceosomal RNA [K14279]
* 119791126: U5 spliceosomal RNA [K14279]
* 119789763: U6 spliceosomal RNA [K14280]
* ddx46 (119786902): probable ATP-dependent RNA helicase DDX46 isoform X1 [K12811; EC 5.6.2.7]
* dhx16 (119798277): pre-mRNA-splicing factor ATP-dependent RNA helicase DHX16 [K12813; EC 5.6.2.6]
* dhx38 (119792192): pre-mRNA-splicing factor ATP-dependent RNA helicase PRP16 isoform X1 [K12815; EC 5.6.2.6]
* cdc40 (119795942): pre-mRNA-processing factor 17 [K12816]
* prpf18 (119793088): pre-mRNA-splicing factor 18 isoform X1 [K12817]
* dhx8 (119791056): ATP-dependent RNA helicase DHX8 [K12818; EC 5.6.2.6]
* slu7 (119792509): pre-mRNA-splicing factor SLU7 [K12819]
* 119774731: pre-mRNA-splicing factor ATP-dependent RNA helicase DHX15 [K12820; EC 5.6.2.6]
* snrpb (119788634): small nuclear ribonucleoprotein-associated proteins B and B' [K11086]
* snrpd1 (119795302): small nuclear ribonucleoprotein Sm D1 [K11087]
* 119779172: small nuclear ribonucleoprotein Sm D1-like [K11087]
* snrpd2 (119784001): small nuclear ribonucleoprotein Sm D2 [K11096]
* snrpd3l (119772013): small nuclear ribonucleoprotein D3 polypeptide, like [K11088]
* snrpe (119779873): small nuclear ribonucleoprotein E [K11097]
* snrpf (119793183): small nuclear ribonucleoprotein F [K11098]
* snrpg (119775465): small nuclear ribonucleoprotein G [K11099]
* snrnp70 (119778541): U1 small nuclear ribonucleoprotein 70 kDa [K11093]
* snrpa (119797293): U1 small nuclear ribonucleoprotein A [K11091]
* snrpc (119779010): U1 small nuclear ribonucleoprotein C [K11095]
* prpf40a (119783890): pre-mRNA-processing factor 40 homolog A [K12821]
* rbm25a (119794948): RNA-binding protein 25 isoform X1 [K12822]
* rbm25b (119799284): RNA-binding protein 25b [K12822]
* 119797281: probable ATP-dependent RNA helicase DDX5 isoform X1 [K12823; EC 5.6.2.7]
* 119778684: probable ATP-dependent RNA helicase DDX5 [K12823; EC 5.6.2.7]
* 119792687: transcription elongation regulator 1-like isoform X1 [K12824]
* taf15 (119771784): TATA-binding protein-associated factor 2N isoform X1 [K13098]
* snrpa1 (119797655): U2 small nuclear ribonucleoprotein A' [K11092]
* snrpb2 (119773868): U2 small nuclear ribonucleoprotein B'' [K11094]
* sf3a1 (119784958): splicing factor 3A subunit 1 [K12825]
* sf3a2 (119773334): splicing factor 3A subunit 2 [K12826]
* sf3a3 (119777416): splicing factor 3A subunit 3 [K12827]
* sf3b1 (119792027): splicing factor 3B subunit 1 isoform X1 [K12828]
* sf3b2 (119787459): splicing factor 3B subunit 2 [K12829]
* sf3b3 (119776343): splicing factor 3B subunit 3 [K12830]
* sf3b4 (119784807): splicing factor 3B subunit 4 [K12831]
* sf3b5 (119790558): splicing factor 3B subunit 5 [K12832]
* sf3b6 (119798892): splicing factor 3B subunit 6 [K12833]
* phf5a (119790993): PHD finger-like domain-containing protein 5A [K12834]
* ddx42 (119783411): ATP-dependent RNA helicase DDX42 isoform X1 [K12835; EC 5.6.2.7]
* 119791188: splicing factor U2AF 35 kDa subunit isoform X1 [K12836]
* u2af1 (119786355): splicing factor U2AF 35 kDa subunit [K12836]
* 119781920: splicing factor U2AF 65 kDa subunit-like [K12837]
* u2af2a (119783013): U2 small nuclear RNA auxiliary factor 2a isoform X1 [K12837]
* puf60a (119776810): poly(U)-binding-splicing factor PUF60a [K12838]
* 119793407: poly(U)-binding-splicing factor PUF60-like isoform X1 [K12838]
* smndc1 (119797035): survival of motor neuron-related-splicing factor 30 [K12839]
* rbm17 (119794477): splicing factor 45 isoform X1 [K12840]
* cherp (119772100): calcium homeostasis endoplasmic reticulum protein [K12841]
* 119785978: U2 snRNP-associated SURP motif-containing protein [K12842]
* zgc:163098 (119786063): U2 snRNP-associated SURP motif-containing protein isoform X1 [K12842]
* rp9 (119785967): retinitis pigmentosa 9 protein [K19604]
* lsm2 (119795887): smx5 [K12621]
* lsm3 (119793543): snRNA-associated Sm-like protein LSm3 [K12622]
* lsm4 (119794385): U6 snRNA-associated Sm-like protein LSm4 [K12623]
* lsm5 (119796390): U6 snRNA-associated Sm-like protein LSm5 [K12624]
* lsm6 (119773900): U6 snRNA-associated Sm-like protein LSm6 [K12625]
* lsm7 (119798451): U6 snRNA-associated Sm-like protein LSm7 isoform X1 [K12626]
* lsm8 (119796594): LSM8 homolog, U6 small nuclear RNA associated [K12627]
* prpf3 (119783123): U4/U6 small nuclear ribonucleoprotein Prp3 [K12843]
* prpf4 (119774447): U4/U6 small nuclear ribonucleoprotein Prp4 [K12662]
* ppih (119795550): peptidyl-prolyl cis-trans isomerase H [K09567; EC 5.2.1.8]
* prpf31 (119783142): U4/U6 small nuclear ribonucleoprotein Prp31 [K12844]
* snu13b (119793256): SNU13 homolog, small nuclear ribonucleoprotein b (U4/U6.U5) [K12845]
* snrnp27 (119795576): U4/U6.U5 small nuclear ribonucleoprotein 27 kDa protein [K12846]
* usp39 (119790130): U4/U6.U5 tri-snRNP-associated protein 2 [K12847]
* sart1 (119774375): U4/U6.U5 tri-snRNP-associated protein 1 [K11984]
* zmat2 (119785697): zinc finger matrin-type protein 2 [K12848]
* prpf38a (119780650): pre-mRNA-splicing factor 38A [K12849]
* prpf38b (119773036): pre-mRNA-splicing factor 38B isoform X1 [K12850]
* eftud2 (119783014): 116 kDa U5 small nuclear ribonucleoprotein component [K12852]
* snrnp200 (119781485): U5 small nuclear ribonucleoprotein 200 kDa helicase [K12854; EC 5.6.2.6]
* prpf6 (119774113): pre-mRNA-processing factor 6 [K12855]
* prpf8 (119782802): pre-mRNA-processing-splicing factor 8 [K12856]
* snrnp40 (119785908): U5 small nuclear ribonucleoprotein 40 kDa protein [K12857]
* ddx23 (119774119): probable ATP-dependent RNA helicase DDX23 [K12858; EC 5.6.2.7]
* txnl4a (119793288): thioredoxin-like protein 4A [K12859]
* prpf19 (119790818): pre-mRNA-processing factor 19 [K10599; EC 2.3.2.27]
* cdc5l (119796171): cell division cycle 5-like protein [K12860]
* bcas2 (119792059): pre-mRNA-splicing factor SPF27 [K12861]
* plrg1 (119797190): pleiotropic regulator 1 [K12862]
* cwc15 (119789600): protein CWC15 homolog [K12863]
* ctnnbl1 (119796393): beta-catenin-like protein 1 [K12864]
* hspa1b (119782209): LOW QUALITY PROTEIN: heat shock 70 kDa protein 1B [K03283]
* hsc70 (119775534): heat shock cognate 71 kDa protein [K03283]
* hspa8b (119795401): heat shock protein family A (Hsp70) member 8b [K03283]
* 119795932: heat shock 70 kDa protein 1 [K03283]
* 119795933: heat shock 70 kDa protein 1-like [K03283]
* hspa8 (119777618): heat shock cognate 71 kDa protein [K03283]
* 119778474: heat shock 70 kDa protein 1-like [K03283]
* pqbp1 (119799442): polyglutamine-binding protein 1 isoform X1 [K12865]
* 119797284: WW domain-binding protein 11-like [K12866]
* snw1 (119784158): SNW domain-containing protein 1 [K06063]
* xab2 (119785355): pre-mRNA-splicing factor SYF1 [K12867]
* syf2 (119788425): pre-mRNA-splicing factor syf2 [K12868]
* crnkl1 (119796693): crooked neck-like protein 1 [K12869]
* isy1 (119794299): pre-mRNA-splicing factor ISY1 homolog [K12870]
* ppil1 (119785256): peptidyl-prolyl cis-trans isomerase-like 1 [K12733; EC 5.2.1.8]
* ppie (119774175): peptidyl-prolyl cis-trans isomerase E [K09564; EC 5.2.1.8]
* ccdc12 (119772860): coiled-coil domain-containing protein 12 [K12871]
* rbm22 (119777901): pre-mRNA-splicing factor RBM22 [K12872]
* bud31 (119799525): protein BUD31 homolog [K12873]
* aqr (119774955): RNA helicase aquarius isoform X1 [K12874]
* acin1b (119773421): apoptotic chromatin condensation inducer 1b isoform X1 [K12875]
* acin1a (119793336): apoptotic chromatin condensation inducer in the nucleus [K12875]
* eif4a3 (119785553): eukaryotic initiation factor 4A-III [K13025; EC 5.6.2.7]
* rbm8a (119796674): RNA-binding protein 8A isoform X1 [K12876]
* magoh (119787623): protein mago nashi homolog [K12877]
* thoc1 (119794168): THO complex subunit 1 [K12878]
* thoc2 (119790859): THO complex subunit 2 isoform X1 [K12879]
* thoc3 (119784476): THO complex subunit 3 [K12880]
* alyref (119781740): THO complex subunit 4 isoform X1 [K12881]
* 119779365: aly/REF export factor 2-like [K12881]
* 119798724: nuclear cap-binding protein subunit 1 [K12882]
* ncbp2 (119772508): nuclear cap-binding protein subunit 2 [K12883]
* 119785046: heterogeneous nuclear ribonucleoprotein A1-like [K12741]
* hnrnpa3 (119780247): heterogeneous nuclear ribonucleoprotein A3 [K12741]
* hnrnpcb (119787849): heterogeneous nuclear ribonucleoproteins C1/C2 isoform X1 [K12884]
* 119779310: heterogeneous nuclear ribonucleoprotein C-like isoform X1 [K12884]
* rbmx (119786285): RNA-binding motif protein, X chromosome [K12885]
* hnrpkl (119776518): heterogeneous nuclear ribonucleoprotein K, like isoform X1 [K12886]
* hnrnpk (119796862): heterogeneous nuclear ribonucleoprotein K isoform X1 [K12886]
* hnrnpm (119798461): heterogeneous nuclear ribonucleoprotein M isoform X1 [K12887]
* hnrnpub (119798907): heterogeneous nuclear ribonucleoprotein Ub isoform X1 [K12888]
* srsf1a (119795429): serine/arginine-rich splicing factor 1A [K12890]
* srsf1b (119775833): serine/arginine-rich splicing factor 1B [K12890]
* srsf2a (119774923): serine and arginine rich splicing factor 2a [K12891]
* srsf3a (119784358): serine/arginine-rich splicing factor 3a [K12892]
* srsf3b (119780058): serine/arginine-rich splicing factor 3b [K12892]
* 119789242: serine/arginine-rich splicing factor 6-like isoform X1 [K12893]
* srsf5a (119783558): serine and arginine rich splicing factor 5a [K12893]
* srsf4 (119778588): serine/arginine-rich splicing factor 4 [K12893]
* srsf5b (119785632): serine and arginine rich splicing factor 5b [K12893]
* 119783369: serine/arginine-rich splicing factor 7-like [K12896]
* 119785510: serine/arginine-rich splicing factor 7-like isoform X1 [K12896]
* srsf9 (119791012): serine/arginine-rich splicing factor 9 [K21123]
* 119775420: transformer-2 protein homolog alpha-like isoform X1 [K12897]
* tra2b (119783889): transformer-2 protein homolog beta isoform X1 [K12897]
* 119790501: serine/arginine-rich splicing factor 10-like [K12900]

The pathway described above: Spliceosome - Cyprinodon tularosa (White Sands pupfish)
KEGG pathway ctul03040
Class: Genetic Information Processing > Transcription

After transcription, eukaryotic mRNA precursors contain protein-coding exons and noncoding introns. In the following splicing, introns are excised and exons are joined by a macromolecular complex, the spliceosome. The standard spliceosome is made up of five small nuclear ribonucleoproteins (snRNPs), U1, U2, U4, U5, and U6 snRNPs, and several spliceosome-associated proteins (SAPs). Spliceosomes are not a simple stable complex, but a dynamic family of particles that assemble on the mRNA precursor and help fold it into a conformation that allows transesterification to proceed. Various spliceosome forms (e.g. A-, B- and C-complexes) have been identified.
